A KEGG organism pathway
Organism: Sulfurovum mangrovi (Prokaryotes > Bacteria > Campylobacterota > Sulfurovum)
Derived from the reference map by orthology, which does not show that the pathway is active here.

Reactions:
- di-trans,poly-cis-Undecaprenyl diphosphate => di-trans,poly-cis-Undecaprenyl phosphate. di-trans,poly-cis-Undecaprenyl diphosphate + H2O <=> di-trans,poly-cis-Undecaprenyl phosphate + Orthophosphate (R05627, EC 3.6.1.27). Catalysed by undecaprenyl-diphosphatase: LN246_07500.
- UDP-N-acetyl-D-glucosamine + di-trans,poly-cis-Undecaprenyl phosphate => N-Acetyl-alpha-D-glucosaminyl-diphospho-ditrans,octacis-undecaprenol. UDP-N-acetyl-D-glucosamine + di-trans,poly-cis-Undecaprenyl phosphate <=> N-Acetyl-alpha-D-glucosaminyl-diphospho-ditrans,octacis-undecaprenol + UMP (R12859, EC 2.7.8.33). Catalysed by UDP-GlcNAc:undecaprenyl-phosphate/decaprenyl-phosphate GlcNAc-1-phosphate transferase: LN246_09325.

Name of this pathway: Teichoic acid biosynthesis - Sulfurovum mangrovi
KEGG pathway smab00552
Class: Metabolism > Glycan biosynthesis and metabolism

Teichoic acids (TAs) are a class of cell surface glycopolymers found in the cell wall of Gram-positive bacteria. They are anionic polymers consisting of glycerol phosphate (GroP) or ribitol phosphate (RboP) repeat units linked by phosphodiester bonds. There are two types of teichoic acids: wall teichoic acid (WTA), which is attached to peptidoglycan by a disaccharide linkage unit, and lipoteichoic acid (LTA), which is attached to the plasma membrane by the Glc-DAG anchor. The repat units of both WTA and LTA may further be modified by glycosyl residues and/or D-alanine esters, generating structural variations.
